Pyridoxal 5'-phosphate salvage in Saccharomonospora cyanea NA-134

Class: Cofactor metabolism. Proteins placed by automatic annotation (unreviewed entries).

Sub-pathway: pyridoxal 5'-phosphate from pyridoxine 5'-phosphate
Step 1 of 1: pyridoxal 5'-phosphate synthase (EC 1.4.3.5). Genes: pdxH (SaccyDRAFT_4475, H5XP36)
  pyridoxine 5'-phosphate + O2 = pyridoxal 5'-phosphate + H2O2 [RHEA:15149]
  pyridoxamine 5'-phosphate + O2 + H2O = pyridoxal 5'-phosphate + H2O2 + NH4(+) [RHEA:15817]
